RNA processing > RNA 3'-end processing > snRNA maturation > DSP snRNA processing complex > component DSP2
Musa acuminata, MapMan bin assignment (PLAZA 5.0)

Identifier: 16.3.2.1.2
Parent bin: RNA processing > RNA 3'-end processing > snRNA maturation > DSP snRNA processing complex

Genes assigned to this bin (1):
- Ma09_g08350
